Vibrio sp. EJY3
===============

Carbohydrate-active enzymes of this genome, by CAZy family (locus or protein name [GenBank protein]).
Taxonomy ID: 1116375
Lineage: cellular organisms; Bacteria; Pseudomonadati; Pseudomonadota; Gammaproteobacteria; Vibrionales; Vibrionaceae; Vibrio; unclassified Vibrio
Glycoside Hydrolases (GH) in 60 proteins; GlycosylTransferases (GT) in 39 proteins; Polysaccharide Lyases (PL) in 3 proteins; Carbohydrate Esterases (CE) in 3 proteins; Carbohydrate-Binding Modules (CBM) in 14 proteins

GH1 (3): VEJY3_04365 [AEX21371.1]; VEJY3_17241 [AEX23869.1]; VEJY3_17251 [AEX23871.1]
GH2 (3): agarolytic β-galactosidase (VejABG;VEJY3_09170) [AEX22320.1]; VEJY3_22596 (LacZ) [AEX24930.1]; VEJY3_24051 [AEX25219.1]
GH3 (3): VEJY3_02465 [AEX20991.1]; VEJY3_18651 [AEX24149.1]; VEJY3_22251 [AEX24863.1]
GH4 (2): VEJY3_22826 [AEX24974.1]; VEJY3_17016 [AEX23824.1]
GH9 (1): VEJY3_12840 [AEX23044.1]
GH13 (5): VEJY3_00090 (MalS) [AEX20518.1]; VEJY3_03275 [AEX21153.1]; VEJY3_22261 [AEX24865.1]; VEJY3_23691 (MalS) [AEX25147.1]; VEJY3_23766 [AEX25162.1]
GH18+CBM5 (1): VEJY3_15956 [AEX23612.1]
GH19 (1): VEJY3_20256 [AEX24468.1]
GH20 (2): VEJY3_08535 [AEX22195.1]; VEJY3_12850 (fragment) [AEX23046.1]
GH23 (4): VEJY3_02490 [AEX20996.1]; VEJY3_03045 [AEX21107.1]; VEJY3_13520 [AEX23178.1]; VEJY3_02515 [AEX21001.1]
GH23+CBM50+CBM50+CBM50 (1): VEJY3_11965 [AEX22869.1]
GH29 (1): α-L-fucosidase (VejFCD; VEJY3_11310) [AEX22740.1]
GH32 (3): VEJY3_06215 [AEX21737.1]; VEJY3_21426 [AEX24700.1]; VEJY3_23996 [AEX25208.1]
GH33 (1): VEJY3_22196 [AEX24852.1]
GH36 (5): VEJY3_09135 [AEX22313.1]; VEJY3_09535 [AEX22387.1]; VEJY3_05670 [AEX21628.1]; VEJY3_21461 [AEX24707.1]; VEJY3_22581 [AEX24927.1]
GH38 (1): VEJY3_09115 [AEX22309.1]
GH43 (1): VEJY3_24161 [AEX25241.1]
GH50 (4): β-agarase (VEJY3_09145; VejGH50A) [AEX22315.1]; β-agarase (VEJY3_09155; VejGH50C) [AEX22317.1]; β-agarase (VEJY3_09425; VejGH50D) [AEX22367.1]; β-agarase (VEJY3_09150; VejGH50B) [AEX22316.1]
GH68 (1): VEJY3_24001 [AEX25209.1]
GH73 (1): VEJY3_03585 (FlgJ) [AEX21215.1]
GH77 (1): VEJY3_23706 (MalQ) [AEX25150.1]
GH88 (1): VEJY3_24031 [AEX25215.1]
GH94 (1): VEJY3_12855 [AEX23047.1]
GH102 (1): VEJY3_12320 (MltA) [AEX22940.1]
GH103 (1): VEJY3_03995 [AEX21297.1]
GH112 (1): VEJY3_24026 [AEX25214.1]
GH117 (1): α-neoagarooligosaccharide hydrolase (VEJY3_09165; VejGH117) [AEX22319.1]
GH154 (1): VEJY3_24086 [AEX25226.1]
GHnc (3): VEJY3_13100 [AEX23096.1]; VEJY3_10665 [AEX22613.1]; VEJY3_03310 [AEX21160.1]
GT1 (1): VEJY3_01705 [AEX20839.1]
GT2 (7): VEJY3_10520 [AEX22584.1]; VEJY3_01025 [AEX20704.1]; VEJY3_01060 [AEX20711.1]; VEJY3_01125 [AEX20724.1]; VEJY3_08120 [AEX22112.1]; VEJY3_01140 [AEX20726.1]; VEJY3_08775 [AEX22243.1]
GT4 (12): VEJY3_00895 [AEX20678.1]; VEJY3_00910 [AEX20681.1]; VEJY3_01110 [AEX20721.1]; VEJY3_01120 [AEX20723.1]; VEJY3_01145 [AEX20727.1]; VEJY3_08730 [AEX22234.1]; VEJY3_08735 [AEX22235.1]; VEJY3_08740 [AEX22236.1]; VEJY3_08770 [AEX22242.1]; VEJY3_23131 [AEX25035.1]; VEJY3_01150 (fragment) [AEX20728.1]; VEJY3_23146 [AEX25038.1]
GT5 (1): VEJY3_04760 (GlgA) [AEX21448.1]
GT9 (2): VEJY3_00900 [AEX20679.1]; VEJY3_00945 [AEX20688.1]
GT19 (1): VEJY3_12010 (LpxB) [AEX22878.1]
GT28 (1): VEJY3_02080 (MurG) [AEX20914.1]
GT30 (1): VEJY3_00940 [AEX20687.1]
GT35 (1): VEJY3_23711 [AEX25151.1]
GT51 (4): VEJY3_23696 (MtgA) [AEX25148.1]; VEJY3_12920 [AEX23060.1]; VEJY3_14075 [AEX23289.1]; VEJY3_18031 [AEX24027.1]
GT83 (1): VEJY3_10510 [AEX22582.1]
GT119 (2): VEJY3_02075 [AEX20913.1]; VEJY3_03315 [AEX21161.1]
GT121 (1): VEJY3_08750 [AEX22238.1]
GT122 (1): VEJY3_01030 [AEX20705.1]
GTnc (3): VEJY3_00935 [AEX20686.1]; VEJY3_01040 [AEX20707.1]; VEJY3_08760 [AEX22240.1]
PL8 (1): VEJY3_24021 [AEX25213.1]
PL8+CBM96 (1): VEJY3_11250 [AEX22728.1]
PL8+CBMnc (1): VEJY3_08795 [AEX22247.1]
CE4 (1): VEJY3_06725 [AEX21835.1]
CE9 (1): VEJY3_03770 (NagA) [AEX21252.1]
CE11 (1): VEJY3_02105 (LpxC) [AEX20919.1]
CBM5+GH18+CBM5 (1): VEJY3_20106 [AEX24438.1]
CBM34+GH13 (1): VEJY3_10800 [AEX22640.1]
CBM41+CBM48+GH13 (1): VEJY3_23761 [AEX25161.1]
CBM48+GH13 (2): VEJY3_23701 [AEX25149.1]; VEJY3_23786 [AEX25166.1]
CBM50 (2): VEJY3_13180 [AEX23112.1]; VEJY3_15315 [AEX23533.1]
CBM50+CBM50+CBM50 (1): VEJY3_14370 [AEX23348.1]
CBM101 (1): VEJY3_09280 [AEX22338.1]